Organism: Sphingomonas oleivorans. Proteins placed by automatic annotation (unreviewed entries).

Sub-pathway: L-isoleucine from 2-oxobutanoate
Step 1 of 4: acetolactate synthase (EC 2.2.1.6). Genes: CLG96_13255 (A0A2T5FWD8), CLG96_13260 (A0A2T5FWF0)
  2 pyruvate + H(+) = (2S)-2-acetolactate + CO2 [RHEA:25249]
Step 2 of 4: ketol-acid reductoisomerase (NADP(+)) (EC 1.1.1.86); ketol-acid reductoisomerase [NAD(P)(+)] (EC 1.1.1.383). Genes: ilvC (CLG96_13250, A0A2T5FWD7)
  (2R)-2,3-dihydroxy-3-methylbutanoate + NADP(+) = (2S)-2-acetolactate + NADPH + H(+) [RHEA:22068]
  (2R,3R)-2,3-dihydroxy-3-methylpentanoate + NADP(+) = (S)-2-ethyl-2-hydroxy-3-oxobutanoate + NADPH + H(+) [RHEA:13493]
Step 3 of 4: dihydroxy-acid dehydratase (EC 4.2.1.9). Genes: ilvD (CLG96_14030, A0A2T5FWT0)
  (2R,3R)-2,3-dihydroxy-3-methylpentanoate = (S)-3-methyl-2-oxopentanoate + H2O [RHEA:27694]
  (2R)-2,3-dihydroxy-3-methylbutanoate = 3-methyl-2-oxobutanoate + H2O [RHEA:24809]
Step 4 of 4: branched-chain-amino-acid transaminase (EC 2.6.1.42). Genes: ilvE (CLG96_16245, A0A2T5FUN7)
  L-valine + 2-oxoglutarate = 3-methyl-2-oxobutanoate + L-glutamate [RHEA:24813]
  L-leucine + 2-oxoglutarate = 4-methyl-2-oxopentanoate + L-glutamate [RHEA:18321]
  L-isoleucine + 2-oxoglutarate = (S)-3-methyl-2-oxopentanoate + L-glutamate [RHEA:24801]

Pathway: L-isoleucine biosynthesis (amino-acid biosynthesis) in Sphingomonas oleivorans.
